Organism: Actinomyces marmotae. Proteins placed by automatic annotation (unreviewed entries).

Member: phosphoenolpyruvate carboxykinase (GTP) (EC 4.1.1.32). Genes: pckG (HPC72_01225, A0A6M8B826)
  oxaloacetate + GTP = phosphoenolpyruvate + GDP + CO2 [RHEA:10388]
Member: glucose-6-phosphate isomerase (EC 5.3.1.9). Genes: pgi (HPC72_05090, A0A6M8B516)
  alpha-D-glucose 6-phosphate = beta-D-fructose 6-phosphate [RHEA:11816]
Member: triose-phosphate isomerase (EC 5.3.1.1). Genes: tpiA (HPC72_05040, A0A6M8B4Z7)
  D-glyceraldehyde 3-phosphate = dihydroxyacetone phosphate [RHEA:18585]

Pathway: gluconeogenesis (carbohydrate biosynthesis) in Actinomyces marmotae.
